# Other types of O-glycan biosynthesis - Cellulomonas xiejunii
KEGG pathway cxie00514
Organism: Cellulomonas xiejunii (Prokaryotes > Bacteria > Actinomycetota > Cellulomonas)
Derived from the reference map by orthology, which does not show that the pathway is active here.
Class: Metabolism > Glycan biosynthesis and metabolism

O-linked glycosylation is the attachment of monosaccharides to the hydroxyl groups of amino acids, mostly serine and threonine, and is found in eukaryotes, archaea and bacteria. O-glycans exhibit diverse types of modifications where the innermost monosaccharide is N-acetylgalactosamine (map00512), mannose in mammals (map00515), and others (this map) including N-acetylglucosamine, fucose, glucose, galactose, mannose in yeast and arabinose in plants.

[Reactions]
Dolichyl phosphate D-mannose + [Protein]-L-serine <=> Dolichyl phosphate + G13027 (R07620, EC 2.4.1.109). Catalysed by dolichyl-phosphate-mannose-protein mannosyltransferase: NP048_04395.
